L-methionine biosynthesis via de novo pathway in Franconibacter pulveris

Class: Amino-acid biosynthesis. Proteins placed by automatic annotation (unreviewed entries).

Sub-pathway: L-homoserine from L-aspartate
Step 1 of 3: aspartate kinase (EC 2.7.2.4). Genes: ACH50_01035 (A0A0J8VKN2), ACH50_04085 (A0A0J8VU78)
  L-aspartate + ATP = 4-phospho-L-aspartate + ADP [RHEA:23776]
Step 1 of 3: aspartate kinase (EC 2.7.2.4); homoserine dehydrogenase (EC 1.1.1.3). Genes: thrA (ACH50_08060, A0A0J8VQH9), metL (ACH50_06595, A0A0J8VRL3)
  L-aspartate + ATP = 4-phospho-L-aspartate + ADP [RHEA:23776]
  L-homoserine + NAD(+) = L-aspartate 4-semialdehyde + NADH + H(+) [RHEA:15757]
  L-homoserine + NADP(+) = L-aspartate 4-semialdehyde + NADPH + H(+) [RHEA:15761]
Step 2 of 3: aspartate-semialdehyde dehydrogenase (EC 1.2.1.11). Genes: asd (ACH50_21665, A0A0J8VGR5)
  L-aspartate 4-semialdehyde + phosphate + NADP(+) = 4-phospho-L-aspartate + NADPH + H(+) [RHEA:24284]

Sub-pathway: L-methionine from L-homocysteine (MetE route)
Step 1 of 1: 5-methyltetrahydropteroyltriglutamate--homocysteine S-methyltransferase (EC 2.1.1.14). Genes: metE (ACH50_20165, A0A0J8VHW7)
  5-methyltetrahydropteroyltri-L-glutamate + L-homocysteine = tetrahydropteroyltri-L-glutamate + L-methionine [RHEA:21196]

Sub-pathway: L-methionine from L-homocysteine (MetH route)
Step 1 of 1: methionine synthase (EC 2.1.1.13). Genes: metH (ACH50_01080, A0A0J8VTZ6)
  (6S)-5-methyl-5,6,7,8-tetrahydrofolate + L-homocysteine = (6S)-5,6,7,8-tetrahydrofolate + L-methionine [RHEA:11172]

Sub-pathway: O-succinyl-L-homoserine from L-homoserine
Step 1 of 1: homoserine O-succinyltransferase (EC 2.3.1.46). Genes: metAS (ACH50_01105, A0A0J8VTZ9)
  L-homoserine + succinyl-CoA = O-succinyl-L-homoserine + CoA [RHEA:22008]
